# Viral life cycle - HIV-1 - Orbus mooreae
KEGG pathway omo03250
Organism: Orbus mooreae (Prokaryotes > Bacteria > other Gammaproteobacteria > Orbus)
Derived from the reference map by orthology, which does not show that the pathway is active here.
Class: Genetic Information Processing > Information processing in viruses

Genes
* RHO11_09085: peptidylprolyl isomerase [K03767; EC 5.2.1.8]
